Ergot alkaloid biosynthesis in Galerina marginata CBS 339.88

Class: Alkaloid biosynthesis. Proteins placed by automatic annotation (unreviewed entries).

Other members. Genes: GALMADRAFT_281286 (A0A067SNL5), GALMADRAFT_73711 (A0A067SRA2), GALMADRAFT_254040 (A0A067SY20), GALMADRAFT_238897 (A0A067TIP0), GALMADRAFT_58248 (A0A067TIW6), GALMADRAFT_152068 (A0A067TL72), GALMADRAFT_238896 (A0A067TT48)
